Lipoprotein biosynthesis (N-acyl transfer) in Mucilaginibacter terrenus

Class: Protein modification. Proteins placed by automatic annotation (unreviewed entries).

Member: apolipoprotein N-acyltransferase (EC 2.3.1.269). Genes: lnt (DYU05_18490, A0A3E2NLG5)
  N-terminal S-1,2-diacyl-sn-glyceryl-L-cysteinyl-[lipoprotein] + a glycerophospholipid = N-acyl-S-1,2-diacyl-sn-glyceryl-L-cysteinyl-[lipoprotein] + a 2-acyl-sn-glycero-3-phospholipid + H(+) [RHEA:48228]
